Organism: Haematospirillum jordaniae. Proteins placed by automatic annotation (unreviewed entries).

Sub-pathway: formate from pyruvate
Step 1 of 1: formate C-acetyltransferase (EC 2.3.1.54). Genes: AY555_00410 (A0A143DC78)
  formate + acetyl-CoA = pyruvate + CoA [RHEA:11844]

Pathway: pyruvate fermentation (fermentation) in Haematospirillum jordaniae.
